Bile acid biosynthesis in Pan troglodytes

Class: Lipid metabolism. Proteins placed by automatic annotation (unreviewed entries).

Member: cholesterol 7alpha-monooxygenase (EC 1.14.14.23). Genes: CYP7A1 (H2QW73)
  cholesterol + reduced [NADPH--hemoprotein reductase] + O2 = 7alpha-hydroxycholesterol + oxidized [NADPH--hemoprotein reductase] + H2O + H(+) [RHEA:21812]
